Pyruvate metabolism in Rhodothermus marinus DSM 4252
Subsystem of EMBL GEMs Rhodothermus marinus DSM 4252, a genome-scale metabolic model of Rhodothermus marinus DSM 4252. It holds 4 reactions and 4 genes.
The model file names no subsystems; reactions are grouped by the subsystem or pathway that their identifiers have in BiGG, VMH, KEGG or MetaCyc, so a group may be only a fragment of its pathway.

1. Acetyl-CoA synthetase, EC 6.2.1.1
   Acetate + ATP + Coenzyme A -> Acetyl-CoA + AMP + Diphosphate  (cytosol)
   Genes: WP_012843925.1 or WP_012843997.1

2. Phosphotransacetylase, EC 2.3.1.8
   Acetyl-CoA + Phosphate <-> Acetyl phosphate + Coenzyme A  (cytosol)

3. Alcohol dehydrogenase  reverse rxn  acetaldehyde   ethanol, EC 1.1.1.71
   Acetaldehyde + H+ + Nicotinamide adenine dinucleotide - reduced -> Ethanol + Nicotinamide adenine dinucleotide  (cytosol)
   Genes: WP_012843917.1 or WP_041806464.1

4. Alcohol dehydrogenase (ethanol), EC 1.1.1.71
   Ethanol + Nicotinamide adenine dinucleotide <-> Acetaldehyde + H+ + Nicotinamide adenine dinucleotide - reduced  (cytosol)
   Genes: WP_012843917.1 or WP_041806464.1